Plastid glycolysis

Organism: Humulus lupulus var. lupulus
Source: Plant Reactome R-HLP-1119424; GO: glycolytic process (GO:0006096)

Inferred computationally, by protein orthology, from the curated rice pathway; names of forms and residue numbers follow that pathway's proteins.

Parent pathway: Carbohydrate metabolism

Steps, following the curated links (steps without a link are placed after those that make their inputs):

Step 1. dihydroxyacetone phosphate <=> D-glyceraldehyde 3-phosphate [plastid]
DHAP -> GA3P
Location: plastid stroma
Catalysed by: Homologues of triosephosphate isomerase (LOC_OS09G36450.1), triose-phosphate isomerase activity (EC 5.3.1.1)
Where:
  DHAP = glycerone phosphate(2-)
  GA3P = D-glyceraldehyde 3-phosphate(2-)
  Homologues of triosephosphate isomerase (LOC_OS09G36450.1) = any of HUMLU_pri_001241F.g22.t3, HUMLU_pri_003241F.g19.t2, HUMLU_pri_003825F.g6.t1, HUMLU_pri_002230F.g21.t1
Leads to: step 2

Step 2. D-glyceraldehyde 3-phosphate + NADP+ + orthophosphate <=> 1,3-bisphospho-D-glycerate + NADPH + H+ [plastid]
GA3P + NADP+ + Pi -> 1,3-Bisphospho-D-glycerate + NADPH + H+
Location: plastid stroma
Catalysed by: GAPDH complex, glyceraldehyde-3-phosphate dehydrogenase (NADP+) (phosphorylating) activity (EC 1.2.1.13)
Where:
  1,3-Bisphospho-D-glycerate = 3-phosphonato-D-glyceroyl phosphate(4-)
  GAPDH complex = complex of 2 Homologues of GAPA (LOC_OS04G38600.1), 2 Homologues of GAPB (LOC_Os03g03720)
  Homologues of GAPA (LOC_OS04G38600.1) = any of HUMLU_pri_001329F.g48.t1, HUMLU_pri_002397F.g3.t1
  Homologues of GAPB (LOC_Os03g03720) = any of HUMLU_pri_001714F.g16.t1, HUMLU_pri_002328F.g22.t1

Step 3. alpha-D-glucose + ATP => alpha-D-glucose 6-phosphate + ADP [plastid]
Glc + ATP -> Glc6P + ADP
Location: plastid stroma
Catalysed by: Homologues of HXK4, hexokinase activity (EC 2.7.1.1)
Where:
  Glc = alpha-D-glucose
  Glc6P = alpha-D-glucose 6-phosphate(2-)
  Homologues of HXK4 = any of HUMLU_pri_000155F.g64.t2, HUMLU_pri_003606F.g18.t1

Participating genes (10): HUMLU_pri_000155F.g64.t2, HUMLU_pri_001241F.g22.t3, HUMLU_pri_001329F.g48.t1, HUMLU_pri_001714F.g16.t1, HUMLU_pri_002230F.g21.t1, HUMLU_pri_002328F.g22.t1, HUMLU_pri_002397F.g3.t1, HUMLU_pri_003241F.g19.t2, HUMLU_pri_003606F.g18.t1, HUMLU_pri_003825F.g6.t1